Regulon: ORUFI02G39810 targets (part 2 of 2)
Species: Oryza rufipogon
Database: PlantRegMap
Method: promoter scan with the factor's binding motif, no further support

Genes with the motif in their promoter, continued:
ORUFI03G34130, ORUFI03G09220, ORUFI05G25790, ORUFI02G25190, ORUFI04G20230, ORUFI01G12070, ORUFI03G08200, ORUFI03G08290, ORUFI06G29050, ORUFI12G13980, ORUFI01G22590, ORUFI09G05350, ORUFI05G26710, ORUFI11G20860, ORUFI07G21720, ORUFI06G06440, ORUFI12G09660, ORUFI12G19940, ORUFI05G22570, ORUFI08G12710, ORUFI10G12270, ORUFI01G27900, ORUFI04G01320, ORUFI03G14420, ORUFI03G18670,
ORUFI09G04540, ORUFI11G05920, ORUFI02G03270, ORUFI07G04170, ORUFI08G10310, ORUFI11G22810, ORUFI03G42850, ORUFI03G35490, ORUFI04G01740, ORUFI02G03050, ORUFI10G14680, ORUFI09G14880, ORUFI09G10970, ORUFI04G18790, ORUFI08G09080, ORUFI05G23200, ORUFI05G23480, ORUFI01G17660, ORUFI12G02820, ORUFI01G29440, ORUFI08G01940, ORUFI02G07870, ORUFI11G06880, ORUFI10G14080, ORUFI07G27890,
ORUFI08G08450, ORUFI10G14240, ORUFI05G08540, ORUFI05G27160, ORUFI11G15290, ORUFI05G08180, ORUFI02G05840, ORUFI02G25770, ORUFI01G15350, ORUFI11G23470, ORUFI05G24710, ORUFI09G21230, ORUFI01G27070, ORUFI01G09140, ORUFI09G20120, ORUFI07G05920, ORUFI10G10300, ORUFI10G11260, ORUFI07G00250, ORUFI12G04050, ORUFI10G12090, ORUFI01G27670, ORUFI04G07450, ORUFI07G03040, ORUFI12G16510,
ORUFI08G23590, ORUFI05G06440, ORUFI03G40070, ORUFI09G06420, ORUFI01G15940, ORUFI11G00540, ORUFI11G00500, ORUFI03G24090, ORUFI08G05400, ORUFI12G18480, ORUFI08G22230, ORUFI09G17500, ORUFI11G18760, ORUFI04G25270, ORUFI08G17510, ORUFI12G21760, ORUFI01G32350, ORUFI12G13060, ORUFI02G25480, ORUFI06G19570, ORUFI04G10570, ORUFI11G17420, EPlORUG00000000387, ORUFI06G29510, ORUFI01G42920,
ORUFI02G25840, ORUFI03G00860, ORUFI12G01120, ORUFI11G17880, ORUFI04G16440, ORUFI12G02780, ORUFI10G04050, ORUFI11G05820, ORUFI02G10290, ORUFI03G32430, ORUFI07G16700, ORUFI08G15860, ORUFI01G41280, ORUFI06G27480, ORUFI03G37780, ORUFI08G08420, ORUFI03G42860, ORUFI08G24690, ORUFI05G26540, ORUFI11G08100, ORUFI03G15010, ORUFI03G35050, ORUFI07G22580, ORUFI01G38920, ORUFI05G02500,
ORUFI03G33970, ORUFI06G06910, ORUFI01G32690, ORUFI01G18880, ORUFI08G03630, ORUFI04G00930, ORUFI04G26370, ORUFI07G15050, ORUFI05G22940, ORUFI12G19140, ORUFI02G33520, ORUFI07G21330, ORUFI01G27720, ORUFI04G06880, ORUFI01G39450, ORUFI12G09450, ORUFI09G12920, ORUFI07G12650, ORUFI02G24810, ORUFI02G24510, ORUFI01G48020, ORUFI10G14450, ORUFI04G11620, ORUFI05G09210, ORUFI01G24470,
ORUFI04G08100, ORUFI03G03190, ORUFI01G45180, ORUFI08G11810, ORUFI12G08020, ORUFI08G25160, ORUFI09G07260, EPlORUG00000002346, ORUFI03G18030, ORUFI03G32960, ORUFI08G19270, ORUFI02G30750, ORUFI05G18310, ORUFI08G05570, ORUFI11G11620, ORUFI09G17310, ORUFI01G17880, ORUFI05G15530, ORUFI03G43150, ORUFI12G19800, ORUFI12G21000, ORUFI04G02880, ORUFI10G13010, ORUFI02G39840, ORUFI11G10300,
ORUFI07G02870, ORUFI08G16200, ORUFI03G25890, ORUFI07G26150, ORUFI08G17910, ORUFI01G03320, ORUFI01G35470, ORUFI01G18180, ORUFI02G30250, ORUFI01G43150, ORUFI04G24800, ORUFI12G03130, ORUFI09G08760, ORUFI03G16870, EPlORUG00000000445, ORUFI12G10280, ORUFI09G11410, ORUFI04G15420, ORUFI03G15470, ORUFI03G17050, ORUFI05G08710, ORUFI04G12470, ORUFI06G04750, ORUFI11G12980, ORUFI06G04100,
ORUFI07G05610, ORUFI01G02860, ORUFI10G14630, ORUFI09G20090, ORUFI08G24440, ORUFI03G27300, ORUFI01G39220, ORUFI06G15190, ORUFI04G26250, ORUFI10G11740, ORUFI05G29840, ORUFI06G25240, EPlORUG00000001338, ORUFI05G06130, ORUFI08G10080, ORUFI07G02810, ORUFI01G48130, ORUFI07G20300, ORUFI07G21880, ORUFI11G13380, ORUFI06G09700, ORUFI05G03420, ORUFI11G01280, ORUFI12G03120, ORUFI04G18920,
ORUFI01G41750, ORUFI11G17040, ORUFI10G07660, ORUFI01G17360, ORUFI09G04830, ORUFI06G02410, ORUFI07G26220, ORUFI01G41730, ORUFI10G18690, ORUFI02G05330, ORUFI08G16940, ORUFI03G38600, ORUFI03G24370, ORUFI03G09330, ORUFI06G05270, ORUFI05G19860, ORUFI06G20500, ORUFI03G25470, ORUFI03G26350, ORUFI05G30250, ORUFI11G04370, ORUFI01G30470, ORUFI02G36820, ORUFI02G30930, ORUFI10G19250,
ORUFI03G23760, ORUFI01G26220, ORUFI03G40320, ORUFI07G20650, ORUFI10G14050, ORUFI11G00380, ORUFI08G10710, ORUFI10G08300, ORUFI07G13000, ORUFI01G29840, ORUFI05G00010, ORUFI01G34030, ORUFI01G40370, ORUFI07G13620, ORUFI01G21330, ORUFI04G17920, ORUFI03G02140, ORUFI11G09490, ORUFI06G09750, ORUFI12G21360, ORUFI03G41660, ORUFI08G13040, ORUFI03G14340, ORUFI02G29830, ORUFI11G16410,
ORUFI09G01800, ORUFI11G15540, ORUFI10G16970, ORUFI11G11270, ORUFI06G02430, ORUFI07G23670, ORUFI07G24920, ORUFI09G06080, EPlORUG00000000154, ORUFI05G06420, ORUFI01G20640, ORUFI06G20390, ORUFI05G02840, ORUFI03G42040, ORUFI03G39610, ORUFI07G11120, ORUFI04G07210, ORUFI03G07120, ORUFI06G12700, ORUFI01G29980, ORUFI05G21500, ORUFI05G00900, ORUFI05G10460, ORUFI07G15090, ORUFI02G33180,
ORUFI07G05340, ORUFI03G06300, ORUFI05G00980, ORUFI01G02210, ORUFI03G42350, ORUFI05G27190, ORUFI11G21240, ORUFI10G09800, ORUFI02G13700, ORUFI06G26770, ORUFI02G15280, ORUFI05G01310, ORUFI12G05760, ORUFI08G18740, ORUFI10G16570, ORUFI07G05080, ORUFI10G00950, ORUFI09G18540, ORUFI02G14640, ORUFI03G35630, ORUFI12G19770, ORUFI04G04870, ORUFI03G25810, ORUFI12G03040, ORUFI08G02950,
ORUFI07G15440, ORUFI01G10880, ORUFI01G11290, ORUFI08G08980, ORUFI08G01860, ORUFI10G14090, ORUFI03G04680, ORUFI09G01530, ORUFI02G34140, ORUFI06G05620, ORUFI08G12000, ORUFI02G39810, ORUFI11G04030, ORUFI06G10950, ORUFI06G26380, ORUFI09G10310, ORUFI05G04620, ORUFI05G26120, ORUFI05G26040, ORUFI11G11490, ORUFI01G18240, ORUFI08G18190, ORUFI12G07680, ORUFI08G02480, ORUFI05G30180,
ORUFI01G42870, ORUFI09G01440, ORUFI01G12710, ORUFI07G24530, ORUFI03G10650, ORUFI06G02480, ORUFI07G08370, ORUFI05G16570, ORUFI05G14830, ORUFI01G26850, ORUFI07G26050, ORUFI03G17750, ORUFI11G24050, ORUFI07G24720, ORUFI02G11970, ORUFI08G20950, ORUFI01G48520, ORUFI06G20290, ORUFI02G10160, ORUFI07G05380, ORUFI05G10870, ORUFI11G23830, EPlORUG00000001109, ORUFI01G15550, ORUFI03G17570,
ORUFI10G11990, ORUFI04G03930, ORUFI01G11990, ORUFI05G25390, ORUFI03G40850, ORUFI03G40090, ORUFI02G26770, ORUFI01G06590, ORUFI01G19220, ORUFI02G37500, ORUFI09G01750, ORUFI06G00960, ORUFI07G24790, ORUFI01G15400, ORUFI08G11540, ORUFI07G13070, ORUFI11G09040, ORUFI06G07400, ORUFI01G24420, ORUFI06G13950, ORUFI08G04200, ORUFI05G21880, ORUFI11G08390, ORUFI06G24640, ORUFI10G16390,
ORUFI06G07430, ORUFI05G23260, ORUFI05G10020, ORUFI01G13680, ORUFI01G40050, ORUFI10G12250, ORUFI06G09100, ORUFI04G14250, ORUFI01G35460, ORUFI03G00290, ORUFI08G23310, ORUFI09G11970, ORUFI07G03360, ORUFI12G11290, ORUFI06G26020, ORUFI08G21860, ORUFI03G36010, ORUFI05G19850, ORUFI04G23350, ORUFI03G22080, ORUFI08G25330, ORUFI05G20890, ORUFI03G33290, ORUFI07G20510, ORUFI06G19670,
ORUFI04G24930, ORUFI05G01350, ORUFI04G26820, ORUFI06G16560, ORUFI01G36280, ORUFI04G09400, ORUFI01G12230, ORUFI08G21940, ORUFI06G09060, ORUFI11G03670, ORUFI01G38550, ORUFI01G43040, ORUFI10G08510, ORUFI10G08340, ORUFI07G26120, ORUFI09G13210, ORUFI01G02080, ORUFI07G13530, ORUFI09G07950, ORUFI03G30240, ORUFI03G26010, ORUFI11G24410, ORUFI07G02330, ORUFI02G37460, ORUFI05G20030,
ORUFI01G06870, ORUFI01G08070, ORUFI08G03770, ORUFI08G08490, ORUFI12G06620, EPlORUG00000000380, ORUFI06G19430, ORUFI07G19580, ORUFI03G21680, ORUFI04G10880, ORUFI04G27580, ORUFI05G14280, ORUFI09G07320, ORUFI09G12510, ORUFI05G01650, ORUFI06G10790, ORUFI08G02150, ORUFI05G03690, ORUFI01G15010, ORUFI02G15440, ORUFI12G19360, ORUFI03G38390, ORUFI12G07790, EPlORUG00000000249, ORUFI10G07880,
ORUFI04G18290, ORUFI05G08530, ORUFI05G14570, ORUFI05G00640, ORUFI11G13330, ORUFI05G23490, ORUFI02G24070, ORUFI09G18080, ORUFI08G03120, ORUFI08G25140, ORUFI02G37050, ORUFI11G12950, ORUFI08G09820, ORUFI11G03600, ORUFI03G28220, ORUFI07G07050, ORUFI07G17660, ORUFI02G28350, ORUFI02G15740, ORUFI05G15020, ORUFI02G36750, ORUFI01G08950, ORUFI05G22930, ORUFI06G25280, ORUFI07G08160,
ORUFI03G15410, ORUFI02G34930, ORUFI04G07820, ORUFI02G19330, ORUFI06G17060, ORUFI08G04680, ORUFI09G18940, ORUFI10G12870, ORUFI11G21230, ORUFI01G05630, ORUFI01G42080, ORUFI11G13080, ORUFI02G30050, ORUFI04G07620, ORUFI02G17870, ORUFI04G04940, ORUFI07G03300, ORUFI11G22530, ORUFI03G41760, ORUFI07G21780, ORUFI03G41910, ORUFI05G06810, ORUFI11G04130, ORUFI07G09020, ORUFI03G11970,
ORUFI01G11970, ORUFI03G33220, ORUFI07G07960, ORUFI01G46590, ORUFI04G03470, ORUFI03G22450, ORUFI04G28900, ORUFI08G10420, ORUFI02G34260, ORUFI08G26500, ORUFI01G45340, ORUFI02G01980, ORUFI07G14300, ORUFI09G05010, ORUFI03G31110, ORUFI03G17270, ORUFI04G24790, ORUFI10G10320, ORUFI07G03180, ORUFI08G03210, ORUFI01G29890, ORUFI07G09340, ORUFI07G19800, ORUFI03G02520, ORUFI03G15460,
ORUFI08G16470, ORUFI01G05620, ORUFI09G11490, ORUFI11G14510, ORUFI05G21440, ORUFI03G11400, ORUFI04G15640, ORUFI06G10540, ORUFI12G17160, ORUFI01G25310, ORUFI07G10890, ORUFI09G01020, ORUFI11G07880, ORUFI06G11520, ORUFI03G30150, ORUFI04G03910, ORUFI02G20910, ORUFI11G02590, ORUFI07G06500, ORUFI03G05700, ORUFI11G18440, ORUFI05G18770, ORUFI03G14300, ORUFI01G46480, ORUFI01G01250,
ORUFI06G13870, ORUFI01G46400, ORUFI01G32330, ORUFI09G05250, ORUFI03G19740, ORUFI03G22270, ORUFI07G02580, ORUFI11G02850, ORUFI02G27850, ORUFI06G03980, ORUFI09G13270, ORUFI04G03860, ORUFI07G11640, ORUFI01G41850, ORUFI02G10080, ORUFI10G07050, EPlORUG00000000388, ORUFI01G10960, ORUFI07G13680, ORUFI04G12340, ORUFI08G23580, ORUFI02G22920, ORUFI02G05320, ORUFI09G17640, ORUFI05G00710,
ORUFI06G02380, ORUFI09G04440, ORUFI11G09580, ORUFI09G10360, ORUFI01G22030, ORUFI05G26990, ORUFI02G21750, ORUFI09G05620, ORUFI01G20600, ORUFI07G10080, ORUFI02G18810, ORUFI12G04960, ORUFI01G11320, ORUFI05G28030, ORUFI10G06440, ORUFI04G24410, ORUFI02G26270, ORUFI11G16320, ORUFI05G04680, ORUFI10G16730, ORUFI07G10990, ORUFI02G03010, ORUFI04G20670, ORUFI01G42090, ORUFI08G01440,
ORUFI06G24430, ORUFI10G12680, ORUFI04G01850, ORUFI03G05310, ORUFI01G10390, ORUFI04G09540, ORUFI02G18040, ORUFI04G08160, ORUFI02G06480, ORUFI01G44320, ORUFI10G15480, ORUFI04G00520, ORUFI12G04270, ORUFI03G14220, ORUFI09G01850, ORUFI07G10310, ORUFI09G11640, ORUFI10G16540, ORUFI07G02930, ORUFI04G06480, ORUFI07G08760, ORUFI07G12730, ORUFI02G00370, ORUFI05G17750, ORUFI03G06480,
ORUFI01G16090, ORUFI03G28800, ORUFI03G05920, ORUFI01G41240, ORUFI02G10200, ORUFI02G18070, ORUFI11G24770, ORUFI03G22410, ORUFI07G08600, ORUFI08G25240, ORUFI09G19550, ORUFI06G02310, ORUFI07G11260, ORUFI06G01060, ORUFI03G22280, ORUFI11G04870, ORUFI11G17710, ORUFI03G02010, ORUFI01G10890, ORUFI05G22440, ORUFI03G16450, ORUFI09G06860, ORUFI10G18990, ORUFI03G33210, ORUFI07G19120,
ORUFI04G01510, ORUFI09G14220, ORUFI11G16900, ORUFI02G23820, ORUFI01G42320, ORUFI05G27720, ORUFI03G31510, ORUFI05G15340, ORUFI01G28510, ORUFI01G17250, ORUFI02G21720, ORUFI04G14580, ORUFI07G13030, ORUFI07G20720, ORUFI03G30330, ORUFI11G12030, ORUFI03G18410, ORUFI10G14550, ORUFI06G19680, ORUFI03G11560, ORUFI03G41270, ORUFI04G18700, ORUFI10G09570, ORUFI02G34380, ORUFI02G13850,
ORUFI07G04030, ORUFI06G19540, ORUFI05G12840, ORUFI02G08490, ORUFI10G13440, ORUFI11G24600, ORUFI04G18860, ORUFI04G04310, ORUFI03G24230, EPlORUG00000001645, ORUFI06G06370, ORUFI01G06980, ORUFI05G18630, ORUFI02G01790, ORUFI04G02730, ORUFI06G02820, ORUFI02G05660, ORUFI08G09330, ORUFI06G28900, ORUFI11G08020, ORUFI03G36800, ORUFI05G22600, ORUFI07G02350, ORUFI02G03140, ORUFI02G27670,
ORUFI07G15880, ORUFI12G05840, ORUFI03G40130, ORUFI07G01460, ORUFI06G10110, ORUFI09G20220, ORUFI03G17760, ORUFI01G29640, EPlORUG00000000367, ORUFI05G16510, ORUFI03G40950, ORUFI02G22020, ORUFI09G10590, ORUFI06G05780, ORUFI04G14130, ORUFI10G05180, ORUFI05G09190, ORUFI11G21990, ORUFI01G16480, ORUFI08G13000, ORUFI12G14950, EPlORUG00000000556, ORUFI06G21230, ORUFI02G35790, ORUFI11G12490,
ORUFI04G03260, ORUFI01G02350, ORUFI09G10340, ORUFI01G38230, ORUFI12G20760, ORUFI03G29450, ORUFI08G15550, ORUFI07G01600, ORUFI03G25460, ORUFI12G10620, ORUFI07G09120, ORUFI01G10950, ORUFI12G20910, ORUFI01G07570, ORUFI04G11310, ORUFI01G21060, ORUFI06G25600, ORUFI11G19000, ORUFI05G06100, ORUFI05G05360, ORUFI03G39660, EPlORUG00000000392, ORUFI04G02150, ORUFI03G21760, ORUFI01G33190,
ORUFI04G07130, ORUFI08G01130, ORUFI04G28230, ORUFI05G09770, ORUFI06G06890, ORUFI03G25280, ORUFI01G03160, ORUFI03G06760, ORUFI02G01600, ORUFI09G14260, ORUFI04G02040, ORUFI01G24600, ORUFI01G02540, ORUFI10G02320, ORUFI06G23600, ORUFI09G09430, ORUFI05G13920, ORUFI04G26080, ORUFI09G02520, ORUFI01G21430, ORUFI05G20460, ORUFI04G30110, ORUFI09G07900, ORUFI02G05380, ORUFI02G03870,
ORUFI05G22900, ORUFI01G29030, ORUFI03G25660, ORUFI07G21410, ORUFI07G19090, ORUFI10G18820, ORUFI01G10840, ORUFI06G05350, ORUFI10G05690, ORUFI02G25830, ORUFI07G28100, ORUFI08G15790, ORUFI08G14580, ORUFI01G01070, ORUFI07G07030, ORUFI05G30130, EPlORUG00000000356, ORUFI02G19210, ORUFI03G34310, ORUFI04G06060, ORUFI10G15150, ORUFI01G42950, ORUFI06G09780, ORUFI09G15320, ORUFI01G15000,
ORUFI09G05290, ORUFI04G28670, ORUFI07G17670, ORUFI05G23150, ORUFI03G09320, ORUFI10G15730, ORUFI10G18310, ORUFI04G00590, ORUFI10G12730, ORUFI03G37010, ORUFI10G00920, ORUFI05G21490, ORUFI01G31340, ORUFI03G40780, ORUFI12G09370, ORUFI11G16420, ORUFI01G40990, ORUFI01G45310, ORUFI03G15920, ORUFI08G06200, ORUFI09G16020, ORUFI11G14740, ORUFI04G24890, EPlORUG00000001637, ORUFI05G28450,
ORUFI08G07380, ORUFI01G21040, ORUFI11G07410, ORUFI03G22370, ORUFI06G24910, ORUFI07G16610, ORUFI01G22120, ORUFI03G19440, ORUFI05G18290, ORUFI04G22820, ORUFI01G07370, ORUFI04G24830, ORUFI12G16880, ORUFI08G11640, ORUFI02G12720, ORUFI01G41170, ORUFI02G07260, ORUFI06G28360, ORUFI02G16510, ORUFI01G48600, ORUFI03G29990, ORUFI05G19360, ORUFI11G02920, ORUFI01G09730, ORUFI12G16740,
ORUFI01G24820, ORUFI02G17910, ORUFI06G19850, ORUFI12G21130, ORUFI03G04130, ORUFI03G29500, ORUFI04G30990, ORUFI09G00480, ORUFI02G10710, ORUFI08G18750, ORUFI01G44470, ORUFI05G06800, ORUFI08G14280, ORUFI05G27810, ORUFI09G15640, ORUFI02G19570, ORUFI02G02990, ORUFI03G03930, EPlORUG00000002335, ORUFI08G17940, ORUFI07G11910, ORUFI05G28910, ORUFI09G16700, ORUFI02G22990, ORUFI12G18750,
ORUFI03G21170, ORUFI05G05410, ORUFI01G14100, ORUFI08G02850, ORUFI02G28970, ORUFI11G20390, ORUFI06G10410, ORUFI01G22700, ORUFI08G18030, ORUFI03G31400, ORUFI04G22960, ORUFI03G32910, ORUFI09G14830, ORUFI11G20610, ORUFI06G06960, EPlORUG00000000394, ORUFI12G21430, ORUFI08G02420, ORUFI11G16090, ORUFI05G25340, ORUFI03G33370, ORUFI03G04670, ORUFI01G23700, ORUFI04G21360, ORUFI12G15280,
EPlORUG00000000373, ORUFI02G03470, ORUFI06G06600, ORUFI11G10690, ORUFI03G41670, ORUFI08G20000, ORUFI12G21400, ORUFI06G19200, ORUFI06G05680, ORUFI01G45280, ORUFI01G38900, ORUFI10G02660, ORUFI01G13480, ORUFI08G12060, ORUFI12G22280, ORUFI08G24890, ORUFI02G09400, ORUFI05G05980, ORUFI02G21690, ORUFI06G18330, ORUFI08G21510, ORUFI06G21260, ORUFI01G03860, ORUFI01G34620, ORUFI02G05910,
ORUFI07G22080, ORUFI01G07130, ORUFI03G03720, ORUFI01G33610, ORUFI05G16440, ORUFI05G15970, EPlORUG00000003110, ORUFI06G03540, ORUFI03G32840, EPlORUG00000001910, ORUFI08G17980, ORUFI09G04310, ORUFI10G02060, ORUFI10G20480, ORUFI11G22010, ORUFI02G06390, ORUFI02G05980, ORUFI08G22570, ORUFI08G24200, ORUFI06G30000, ORUFI11G23620, ORUFI10G16500, ORUFI06G08550, ORUFI04G02690, ORUFI12G17810,
ORUFI12G22190, ORUFI05G05970, ORUFI02G24450, ORUFI05G11520, ORUFI12G19550, ORUFI08G15540, ORUFI03G17580, ORUFI08G01570, ORUFI02G22030, ORUFI05G28970, ORUFI02G01440, ORUFI09G13380, ORUFI12G03530, ORUFI03G00630, ORUFI01G21300, ORUFI04G02030, ORUFI09G15170, ORUFI09G12900, ORUFI03G05000, ORUFI12G04350, ORUFI04G17660, ORUFI09G07330, ORUFI03G30880, ORUFI12G11030, ORUFI09G04250,
ORUFI11G21330, ORUFI03G22260, ORUFI11G00340, ORUFI03G42830, ORUFI04G31280, ORUFI01G05160, ORUFI10G16760, ORUFI11G04010, ORUFI01G24960, ORUFI05G26350, ORUFI04G17440, ORUFI05G19670, ORUFI03G07670, ORUFI02G37870, ORUFI03G16810, ORUFI06G19110, EPlORUG00000000390, ORUFI03G11600, ORUFI10G13070, ORUFI01G25740, ORUFI01G43650, ORUFI05G23070, ORUFI01G02830, ORUFI10G10810, ORUFI05G18830,
ORUFI12G04830, ORUFI01G48470, ORUFI05G17320, ORUFI07G09920, ORUFI11G01430, ORUFI12G06260, ORUFI08G00600, ORUFI02G25080, ORUFI05G07740, ORUFI11G11260, ORUFI04G07580, ORUFI04G31920, ORUFI02G01660, ORUFI12G20680, ORUFI04G26850, ORUFI07G23750, ORUFI12G18870, ORUFI03G07270, ORUFI03G08300, ORUFI10G01570, ORUFI05G11150, ORUFI07G03060, ORUFI09G22040, ORUFI05G28620, ORUFI09G18830,
ORUFI03G06660, ORUFI09G18370, ORUFI04G06470, ORUFI09G16340, ORUFI12G14480, ORUFI12G16060, ORUFI02G19000, ORUFI12G17680, ORUFI08G22710, ORUFI05G25560, ORUFI02G17760, ORUFI05G02180, ORUFI06G03340, ORUFI03G38960, ORUFI12G16120, ORUFI09G00280, ORUFI02G10700, ORUFI02G12320, ORUFI01G31540, ORUFI04G21550, ORUFI01G45600, ORUFI04G31190, ORUFI07G01920, ORUFI10G04360, ORUFI12G18760,
ORUFI12G14440, ORUFI03G24750, ORUFI09G14350, ORUFI09G10100, ORUFI09G12720, ORUFI03G17390, ORUFI01G40140, ORUFI03G01650, ORUFI03G15590, ORUFI09G17600, EPlORUG00000001037, ORUFI01G43770, ORUFI04G22950, ORUFI10G17130, ORUFI02G30550, ORUFI07G11490, ORUFI02G14900, ORUFI01G24350, ORUFI06G12950, ORUFI12G09500, ORUFI08G24980, ORUFI03G11890, ORUFI05G26810, ORUFI02G03740, ORUFI10G19210,
ORUFI04G28910, ORUFI10G18720, ORUFI01G37630, ORUFI06G12710, ORUFI07G22670, ORUFI05G28480, ORUFI12G15790, ORUFI03G14720, ORUFI07G01620, ORUFI04G01970, ORUFI04G31380, ORUFI09G21600, ORUFI12G22130, ORUFI10G01410, ORUFI03G04990, ORUFI07G08150, ORUFI01G24050, ORUFI07G14360, ORUFI07G19920, ORUFI01G18030, EPlORUG00000002242, ORUFI11G11740, ORUFI07G04380, ORUFI07G00680, ORUFI06G08270,
ORUFI04G21830, ORUFI04G02870, ORUFI11G00100, ORUFI05G25290, EPlORUG00000000368, ORUFI12G19220, ORUFI08G03850, ORUFI09G12340, ORUFI04G13130, ORUFI09G11570, ORUFI02G37640, ORUFI05G20750, ORUFI08G00850, ORUFI03G40470, ORUFI09G05260, ORUFI06G19000, ORUFI02G08210, ORUFI12G18990, ORUFI08G05710, ORUFI03G34620, ORUFI08G15000, ORUFI08G01000, ORUFI11G13030, ORUFI12G20070, ORUFI08G20380,
ORUFI02G01940, ORUFI11G17080, ORUFI11G04310, ORUFI07G21570, ORUFI01G16560, ORUFI10G04060, ORUFI04G26150, ORUFI02G09000, ORUFI04G25070, ORUFI02G27030, ORUFI02G00020, ORUFI05G06900, ORUFI11G06040, ORUFI03G30670, ORUFI03G23770, ORUFI01G30400, ORUFI03G05690, ORUFI04G31550, ORUFI08G17260, ORUFI06G02440, ORUFI05G12340, ORUFI10G02670, ORUFI06G29270, ORUFI01G25520, ORUFI02G32080,
ORUFI02G38270, ORUFI12G14110, ORUFI07G15860, ORUFI02G07880, ORUFI12G19950, ORUFI08G14720, ORUFI02G14970, ORUFI04G03120, ORUFI10G10330, ORUFI04G08380, ORUFI01G44740, ORUFI10G11650, ORUFI01G40290, ORUFI04G09730, ORUFI05G18780, ORUFI04G13030, ORUFI10G00110, ORUFI11G23990, ORUFI04G28040, ORUFI01G19200, ORUFI10G15830, ORUFI11G05530, ORUFI06G23060, ORUFI01G09380, ORUFI01G05000,
ORUFI02G16520, ORUFI07G02160, ORUFI11G19150, ORUFI01G13240, ORUFI04G29990, ORUFI03G39030, ORUFI08G00120, ORUFI04G08480, ORUFI01G19240, ORUFI09G10480, ORUFI02G03240, ORUFI02G31320, ORUFI12G10790, ORUFI12G08440, ORUFI01G00620, ORUFI04G16310, ORUFI12G19960, ORUFI03G08730, ORUFI05G25430, ORUFI05G18360, ORUFI05G02480, ORUFI10G14490, ORUFI03G17730, ORUFI03G38570, ORUFI11G04590,
ORUFI11G07380, ORUFI09G03960, ORUFI02G30910, ORUFI11G00640, ORUFI07G22710, ORUFI05G08980, ORUFI01G27390, ORUFI11G19990, ORUFI07G06270, ORUFI12G17870, ORUFI01G24580, ORUFI10G20740, ORUFI06G21360, ORUFI10G16620, ORUFI01G49410, ORUFI02G34720, ORUFI07G16670, ORUFI02G16840, ORUFI08G01480, ORUFI11G16460, ORUFI04G10690, ORUFI05G08310, ORUFI03G09390, ORUFI07G13930, ORUFI05G19890,
ORUFI03G00620, ORUFI11G14630, ORUFI09G18590, ORUFI07G22310, ORUFI03G00150, ORUFI01G15390, EPlORUG00000000365, ORUFI12G18010, ORUFI06G02360, ORUFI09G02510, ORUFI07G06410, ORUFI08G12670, ORUFI01G38340, ORUFI06G04530, ORUFI10G04760, ORUFI12G05080, ORUFI08G11510, ORUFI03G38130, ORUFI05G16140, ORUFI04G00050, ORUFI10G09480, ORUFI02G20940, ORUFI02G20310, ORUFI02G19650, ORUFI09G09070,
EPlORUG00000000383, ORUFI02G15860, ORUFI07G22070, ORUFI03G16170, ORUFI04G30070, EPlORUG00000000370, ORUFI12G11340, ORUFI01G33080, ORUFI07G15450, ORUFI06G07210, ORUFI05G11580, ORUFI05G18660, ORUFI05G17200, ORUFI11G25440, ORUFI02G21230, ORUFI12G14490, ORUFI01G43750, ORUFI10G09780, ORUFI01G01510, ORUFI07G14200, ORUFI06G00060, ORUFI07G04720, ORUFI08G04700, ORUFI08G22240, ORUFI05G06700,
ORUFI12G20370, ORUFI08G02970, ORUFI05G21130, ORUFI02G26480, ORUFI12G11440, ORUFI10G16870, ORUFI10G19620, ORUFI11G12800, ORUFI09G19490, ORUFI03G00900, ORUFI03G42070, ORUFI03G22710, ORUFI05G21820, ORUFI08G14030, ORUFI07G09080, ORUFI01G29720, ORUFI04G19830, ORUFI01G46910, ORUFI05G11470, ORUFI04G19510, ORUFI04G19580, ORUFI11G18660, ORUFI12G18040, ORUFI04G13070, ORUFI05G08640,
ORUFI01G47620, ORUFI03G15690, ORUFI07G10670, ORUFI04G14070, ORUFI11G19860, ORUFI11G08580, ORUFI01G39780, ORUFI05G07180, ORUFI11G17630, ORUFI05G26890, ORUFI02G00130, ORUFI12G05190, ORUFI07G22440, ORUFI08G02010, ORUFI08G12620, ORUFI03G07080, ORUFI02G03790, ORUFI05G03630, ORUFI10G06710, ORUFI03G24060, ORUFI05G27880, ORUFI10G16490, ORUFI05G22710, ORUFI02G26650, ORUFI12G06400,
ORUFI07G18160, ORUFI05G19690, ORUFI01G02560, ORUFI06G16630, ORUFI03G02580, ORUFI03G01880, ORUFI09G16680, ORUFI07G06130, ORUFI05G24440, ORUFI12G06360, ORUFI08G23990, ORUFI12G00290, ORUFI08G18310, ORUFI05G11460, ORUFI11G21970, ORUFI10G12200, ORUFI05G09410, ORUFI04G20020, ORUFI03G00510, ORUFI05G25200, ORUFI02G05680, ORUFI01G35310, ORUFI05G15290, ORUFI03G31380, ORUFI05G16580,
ORUFI03G03730, ORUFI03G31660, ORUFI05G07950, ORUFI08G06860, ORUFI01G46970, ORUFI12G04360, ORUFI10G15120, ORUFI01G03220, ORUFI03G18560, ORUFI06G15970, ORUFI05G20420, ORUFI07G00960, ORUFI12G18310, ORUFI12G15000, ORUFI06G28030, ORUFI12G14140, ORUFI05G09880, ORUFI08G13680, ORUFI08G24920, ORUFI03G15240, ORUFI01G40490, ORUFI05G20760, ORUFI12G07460, ORUFI04G23990, ORUFI03G22640,
ORUFI01G43910, ORUFI01G03360, ORUFI04G30120, ORUFI08G01980, ORUFI03G21350, ORUFI06G22170, EPlORUG00000002657, ORUFI02G24260, ORUFI05G13410, ORUFI08G03360, ORUFI03G15000, ORUFI03G01600, ORUFI06G05480, ORUFI02G37520, ORUFI04G19770, ORUFI10G00130, ORUFI04G27030, ORUFI02G27340, ORUFI04G15600, ORUFI02G27900, ORUFI09G19160, ORUFI11G19470, ORUFI01G00640, ORUFI02G29360, ORUFI05G21450,
ORUFI06G09820, ORUFI06G29990, ORUFI01G14280, ORUFI03G24870, ORUFI01G38540, ORUFI01G06260, ORUFI02G19100, ORUFI06G26700, ORUFI09G08270, ORUFI05G05870, ORUFI03G05450, ORUFI03G01960, ORUFI02G30620, ORUFI05G07730, ORUFI05G08100, ORUFI01G13790, ORUFI12G05410, ORUFI07G23900, ORUFI01G27290, ORUFI07G21480, ORUFI08G04670, ORUFI04G05680, ORUFI04G13200, ORUFI04G08180, ORUFI08G16190,
ORUFI06G24510, ORUFI03G31430, ORUFI05G16180, ORUFI08G15610, ORUFI07G02340, EPlORUG00000003116, ORUFI12G15770, ORUFI01G01220, ORUFI03G37700, ORUFI05G27290, ORUFI02G22690, ORUFI05G00750, ORUFI09G09920, ORUFI05G13390, ORUFI06G26180, ORUFI06G10680, ORUFI01G22320, ORUFI03G14710, ORUFI01G00340, ORUFI01G06730, ORUFI06G19240, ORUFI12G12550, ORUFI01G48410, ORUFI02G15090, ORUFI01G33140,
ORUFI03G02720, ORUFI06G06430, ORUFI04G12620, ORUFI02G01240, ORUFI08G03650, ORUFI06G06810, ORUFI05G18650, ORUFI08G07790, ORUFI05G06070, ORUFI12G04010, ORUFI02G25130, ORUFI08G22390, ORUFI11G11050, ORUFI09G10520, ORUFI06G14440, ORUFI05G01610, ORUFI03G23160, ORUFI11G24670, ORUFI07G09390, ORUFI03G31630, ORUFI02G07770, ORUFI10G10900, ORUFI01G35180, ORUFI12G19290, ORUFI03G25770,
ORUFI10G02010, ORUFI06G11630, ORUFI09G19330, ORUFI03G28060, ORUFI07G18450, ORUFI07G28220, ORUFI03G14980, ORUFI02G01500, ORUFI04G01100, ORUFI11G16700, ORUFI09G19480, ORUFI08G26070, ORUFI04G11640, ORUFI12G18340, ORUFI12G17070, ORUFI03G21480, ORUFI11G16560, ORUFI10G03120, ORUFI12G21710, ORUFI03G41180, ORUFI03G35200, ORUFI03G22650, ORUFI04G28700, ORUFI01G06490, ORUFI02G13530,
ORUFI01G43020, ORUFI12G02490, ORUFI02G37350, ORUFI01G44750, ORUFI09G08090, ORUFI08G13970, ORUFI02G06740, ORUFI07G21370, ORUFI03G08680, ORUFI04G01880, ORUFI02G35650, ORUFI12G20570, ORUFI03G16970, ORUFI09G14590, ORUFI05G23370, ORUFI03G35740, ORUFI01G13180, ORUFI07G15040, ORUFI01G06580, ORUFI08G01840, ORUFI11G17300, ORUFI03G30930, ORUFI10G07430, ORUFI04G08470, ORUFI01G11510,
ORUFI05G16010, ORUFI04G01220, ORUFI07G01720, ORUFI03G11330, ORUFI04G28510, ORUFI01G02190, ORUFI03G01270, ORUFI04G27640, ORUFI06G01490, ORUFI06G13980, ORUFI12G06650, ORUFI12G00100, ORUFI04G23300, ORUFI09G08510, ORUFI01G06990, ORUFI02G33780, ORUFI01G03820, ORUFI11G16470, ORUFI08G22500, ORUFI07G25170, ORUFI04G28600, ORUFI12G19510, ORUFI12G04640, ORUFI11G03750, ORUFI03G02400,
ORUFI02G37230, ORUFI09G18130, ORUFI02G35760, ORUFI04G19740, ORUFI05G16310, ORUFI04G03920, ORUFI01G05890, ORUFI06G12430, ORUFI05G05480, ORUFI04G20980, ORUFI07G00050, ORUFI10G02210, ORUFI06G09840, ORUFI03G38580, ORUFI03G21630, ORUFI05G22320, ORUFI09G10230, ORUFI01G48370, ORUFI05G29410, ORUFI04G15210, ORUFI05G01190, ORUFI10G10340, ORUFI05G18190, ORUFI03G24570, ORUFI10G12670,
ORUFI12G18390, ORUFI03G30050, ORUFI02G02810, ORUFI05G02610, ORUFI11G18890, ORUFI03G23840, ORUFI05G11780, ORUFI09G17120, ORUFI01G22180, ORUFI04G17040, ORUFI04G11800, ORUFI02G15700, ORUFI03G27840, ORUFI05G13720, ORUFI01G00110, ORUFI04G26060, ORUFI03G11140, ORUFI06G27980, ORUFI04G02480, ORUFI03G01380
